A KEGG organism pathway
Organism: Kwoniella dejecticola (Eukaryotes > Fungi > Basidiomycetes > Tremellomycetes)
Genes are placed on KEGG's reference pathway by orthology. The organism may not use every step.

[Reaction sequence 1]
(1) Acetyl-[acyl-carrier protein] + Malonyl-[acyl-carrier protein] => Acetoacetyl-[acp]. Acetyl-[acyl-carrier protein] + Malonyl-[acyl-carrier protein] <=> Acetoacetyl-[acp] + CO2 + Acyl-carrier protein (R04355, EC 2.3.1.86). Catalysed by fatty acid synthase subunit alpha, fungi type: I303_105790 (28969511).
(2) Acetoacetyl-[acp] <=> (3R)-3-Hydroxybutanoyl-[acyl-carrier protein]. (3R)-3-Hydroxybutanoyl-[acyl-carrier protein] + NADP+ <=> Acetoacetyl-[acp] + NADPH + H+ (R04533, EC 2.3.1.86). Catalysed by fatty acid synthase subunit alpha, fungi type: I303_105790.
(3) (3R)-3-Hydroxybutanoyl-[acyl-carrier protein] <=> But-2-enoyl-[acyl-carrier protein]. (3R)-3-Hydroxybutanoyl-[acyl-carrier protein] <=> But-2-enoyl-[acyl-carrier protein] + H2O (R04428, EC 2.3.1.86). Catalysed by fatty acid synthase subunit beta, fungi type: I303_105791 (28969512).
(4) But-2-enoyl-[acyl-carrier protein] <=> Butyryl-[acp]. Butyryl-[acp] + NADP+ <=> But-2-enoyl-[acyl-carrier protein] + NADPH + H+ (R04430, EC 2.3.1.86). Catalysed by fatty acid synthase subunit beta, fungi type: I303_105791.
(5) Butyryl-[acp] + Malonyl-[acyl-carrier protein] => 3-Oxohexanoyl-[acp]. Butyryl-[acp] + Malonyl-[acyl-carrier protein] <=> 3-Oxohexanoyl-[acp] + CO2 + Acyl-carrier protein (R04952, EC 2.3.1.86). Catalysed by fatty acid synthase subunit alpha, fungi type: I303_105790.
(6) 3-Oxohexanoyl-[acp] <=> (3R)-3-Hydroxyhexanoyl-[acyl-carrier protein]. (3R)-3-Hydroxyhexanoyl-[acyl-carrier protein] + NADP+ <=> 3-Oxohexanoyl-[acp] + NADPH + H+ (R04953, EC 2.3.1.86). Catalysed by fatty acid synthase subunit alpha, fungi type: I303_105790.
(7) (3R)-3-Hydroxyhexanoyl-[acyl-carrier protein] <=> trans-Hex-2-enoyl-[acp]. (3R)-3-Hydroxyhexanoyl-[acyl-carrier protein] <=> trans-Hex-2-enoyl-[acp] + H2O (R04954, EC 2.3.1.86). Catalysed by fatty acid synthase subunit beta, fungi type: I303_105791.
(8) trans-Hex-2-enoyl-[acp] <=> Hexanoyl-[acp]. Hexanoyl-[acp] + NADP+ <=> trans-Hex-2-enoyl-[acp] + NADPH + H+ (R04956, EC 2.3.1.86). Catalysed by fatty acid synthase subunit beta, fungi type: I303_105791.
(9) Hexanoyl-[acp] + Malonyl-[acyl-carrier protein] => 3-Oxooctanoyl-[acp]. Hexanoyl-[acp] + Malonyl-[acyl-carrier protein] <=> 3-Oxooctanoyl-[acp] + CO2 + Acyl-carrier protein (R04957, EC 2.3.1.86). Catalysed by fatty acid synthase subunit alpha, fungi type: I303_105790.
(10) 3-Oxooctanoyl-[acp] <=> (3R)-3-Hydroxyoctanoyl-[acyl-carrier protein]. (3R)-3-Hydroxyoctanoyl-[acyl-carrier protein] + NADP+ <=> 3-Oxooctanoyl-[acp] + NADPH + H+ (R04536, EC 2.3.1.86). Catalysed by fatty acid synthase subunit alpha, fungi type: I303_105790.
(11) (3R)-3-Hydroxyoctanoyl-[acyl-carrier protein] <=> trans-Oct-2-enoyl-[acp]. (3R)-3-Hydroxyoctanoyl-[acyl-carrier protein] <=> trans-Oct-2-enoyl-[acp] + H2O (R04537, EC 2.3.1.86). Catalysed by fatty acid synthase subunit beta, fungi type: I303_105791.
(12) trans-Oct-2-enoyl-[acp] <=> Octanoyl-[acp]. Octanoyl-[acp] + NADP+ <=> trans-Oct-2-enoyl-[acp] + NADPH + H+ (R04959, EC 2.3.1.86). Catalysed by fatty acid synthase subunit beta, fungi type: I303_105791.
(13) Octanoyl-[acp] + Malonyl-[acyl-carrier protein] => 3-Oxodecanoyl-[acp]. Octanoyl-[acp] + Malonyl-[acyl-carrier protein] <=> 3-Oxodecanoyl-[acp] + CO2 + Acyl-carrier protein (R04960, EC 2.3.1.86). Catalysed by fatty acid synthase subunit alpha, fungi type: I303_105790.
(14) 3-Oxodecanoyl-[acp] <=> (3R)-3-Hydroxydecanoyl-[acyl-carrier protein]. (3R)-3-Hydroxydecanoyl-[acyl-carrier protein] + NADP+ <=> 3-Oxodecanoyl-[acp] + NADPH (R04534, EC 2.3.1.86). Catalysed by fatty acid synthase subunit alpha, fungi type: I303_105790.
(15) (3R)-3-Hydroxydecanoyl-[acyl-carrier protein] <=> trans-Dec-2-enoyl-[acp]. (3R)-3-Hydroxydecanoyl-[acyl-carrier protein] <=> trans-Dec-2-enoyl-[acp] + H2O (R04535, EC 2.3.1.86). Catalysed by fatty acid synthase subunit beta, fungi type: I303_105791.
(16) trans-Dec-2-enoyl-[acp] <=> Decanoyl-[acp]. Decanoyl-[acp] + NADP+ <=> trans-Dec-2-enoyl-[acp] + NADPH + H+ (R04962, EC 2.3.1.86). Catalysed by fatty acid synthase subunit beta, fungi type: I303_105791.
(17) Decanoyl-[acp] + Malonyl-[acyl-carrier protein] => 3-Oxododecanoyl-[acp]. Decanoyl-[acp] + Malonyl-[acyl-carrier protein] <=> 3-Oxododecanoyl-[acp] + CO2 + Acyl-carrier protein (R04963, EC 2.3.1.86). Catalysed by fatty acid synthase subunit alpha, fungi type: I303_105790.
(18) 3-Oxododecanoyl-[acp] <=> (3R)-3-Hydroxydodecanoyl-[acyl-carrier protein]. (3R)-3-Hydroxydodecanoyl-[acyl-carrier protein] + NADP+ <=> 3-Oxododecanoyl-[acp] + NADPH + H+ (R04964, EC 2.3.1.86). Catalysed by fatty acid synthase subunit alpha, fungi type: I303_105790.
(19) (3R)-3-Hydroxydodecanoyl-[acyl-carrier protein] <=> trans-Dodec-2-enoyl-[acp]. (3R)-3-Hydroxydodecanoyl-[acyl-carrier protein] <=> trans-Dodec-2-enoyl-[acp] + H2O (R04965, EC 2.3.1.86). Catalysed by fatty acid synthase subunit beta, fungi type: I303_105791.
(20) trans-Dodec-2-enoyl-[acp] <=> Dodecanoyl-[acyl-carrier protein]. Dodecanoyl-[acyl-carrier protein] + NADP+ <=> trans-Dodec-2-enoyl-[acp] + NADPH + H+ (R04725, EC 2.3.1.86). Catalysed by fatty acid synthase subunit beta, fungi type: I303_105791.
(21) Dodecanoyl-[acyl-carrier protein] + Malonyl-[acyl-carrier protein] => 3-Oxotetradecanoyl-[acp]. Dodecanoyl-[acyl-carrier protein] + Malonyl-[acyl-carrier protein] <=> 3-Oxotetradecanoyl-[acp] + CO2 + Acyl-carrier protein (R04726, EC 2.3.1.86). Catalysed by fatty acid synthase subunit alpha, fungi type: I303_105790.
(22) 3-Oxotetradecanoyl-[acp] <=> (3R)-3-Hydroxytetradecanoyl-[acyl-carrier protein]. (3R)-3-Hydroxytetradecanoyl-[acyl-carrier protein] + NADP+ <=> 3-Oxotetradecanoyl-[acp] + NADPH + H+ (R04566, EC 2.3.1.86). Catalysed by fatty acid synthase subunit alpha, fungi type: I303_105790.
(23) (3R)-3-Hydroxytetradecanoyl-[acyl-carrier protein] <=> trans-Tetradec-2-enoyl-[acp]. (3R)-3-Hydroxytetradecanoyl-[acyl-carrier protein] <=> trans-Tetradec-2-enoyl-[acp] + H2O (R04568, EC 2.3.1.86). Catalysed by fatty acid synthase subunit beta, fungi type: I303_105791.
(24) trans-Tetradec-2-enoyl-[acp] <=> Tetradecanoyl-[acp]. Tetradecanoyl-[acp] + NADP+ <=> trans-Tetradec-2-enoyl-[acp] + NADPH + H+ (R04967, EC 2.3.1.86). Catalysed by fatty acid synthase subunit beta, fungi type: I303_105791.
(25) Tetradecanoyl-[acp] + Malonyl-[acyl-carrier protein] => 3-Oxohexadecanoyl-[acp]. Tetradecanoyl-[acp] + Malonyl-[acyl-carrier protein] <=> 3-Oxohexadecanoyl-[acp] + CO2 + Acyl-carrier protein (R04968, EC 2.3.1.86). Catalysed by fatty acid synthase subunit alpha, fungi type: I303_105790.
(26) 3-Oxohexadecanoyl-[acp] <=> (3R)-3-Hydroxypalmitoyl-[acyl-carrier protein]. (3R)-3-Hydroxypalmitoyl-[acyl-carrier protein] + NADP+ <=> 3-Oxohexadecanoyl-[acp] + NADPH + H+ (R04543, EC 2.3.1.86). Catalysed by fatty acid synthase subunit alpha, fungi type: I303_105790.
(27) (3R)-3-Hydroxypalmitoyl-[acyl-carrier protein] <=> trans-Hexadec-2-enoyl-[acp]. (3R)-3-Hydroxypalmitoyl-[acyl-carrier protein] <=> trans-Hexadec-2-enoyl-[acp] + H2O (R04544, EC 2.3.1.86). Catalysed by fatty acid synthase subunit beta, fungi type: I303_105791.
(28) trans-Hexadec-2-enoyl-[acp] <=> Hexadecanoyl-[acp]. Hexadecanoyl-[acp] + NADP+ <=> trans-Hexadec-2-enoyl-[acp] + NADPH + H+ (R04970, EC 2.3.1.86). Catalysed by fatty acid synthase subunit beta, fungi type: I303_105791.

[Reaction sequence 2]
(1) Acetyl-CoA <=> Malonyl-CoA. ATP + Acetyl-CoA + HCO3- <=> ADP + Orthophosphate + Malonyl-CoA (R00742, EC 6.4.1.2). Catalysed by acetyl-CoA carboxylase / biotin carboxylase 1: I303_106469 (28971972).
(2) Malonyl-CoA => Malonyl-[acyl-carrier protein]. Malonyl-CoA + Acyl-carrier protein <=> CoA + Malonyl-[acyl-carrier protein] (R01626, EC 2.3.1.86). Catalysed by fatty acid synthase subunit beta, fungi type: I303_105791.
(3) From the substrate of step 1: Acetyl-CoA => Acetyl-[acyl-carrier protein]. Acetyl-CoA + Acyl-carrier protein <=> CoA + Acetyl-[acyl-carrier protein] (R01624, EC 2.3.1.86). Catalysed by fatty acid synthase subunit beta, fungi type: I303_105791.
(4) Acetyl-[acyl-carrier protein] + Malonyl-[acyl-carrier protein] => Acetoacetyl-[acp]. Reaction R04355 (I303_105790), as in step 1 of reaction sequence 1.

[Further reactions]
Hexadecanoic acid => Palmitoyl-CoA. ATP + Hexadecanoic acid + CoA <=> AMP + Palmitoyl-CoA + Diphosphate (R01280, EC 6.2.1.3). Catalysed by long-chain-fatty-acid---CoA ligase: I303_101092 (28964795), I303_103208 (28966931), I303_104496 (28968225).
trans-2,3-Dehydroacyl-[acyl-carrier protein] <=> Acyl-[acyl-carrier protein]. Acyl-[acyl-carrier protein] + NADP+ <=> trans-2,3-Dehydroacyl-[acyl-carrier protein] + NADPH + H+ (R01404, EC 1.3.1.10, 1.3.1.104). Catalysed by fatty acid synthase subunit beta, fungi type: I303_105791.
Hexadecanoyl-[acp] => Palmitoyl-CoA. Hexadecanoyl-[acp] + CoA <=> Palmitoyl-CoA + Acyl-carrier protein (R10700, EC 2.3.1.86). Catalysed by fatty acid synthase subunit beta, fungi type: I303_105791.
Long-chain fatty acid => Long-chain acyl-CoA. ATP + Long-chain fatty acid + CoA <=> AMP + Diphosphate + Long-chain acyl-CoA (R00390, EC 6.2.1.3). Catalysed by long-chain-fatty-acid---CoA ligase: I303_101092, I303_103208, I303_104496.
Malonyl-CoA + Acetyl-CoA => Long-chain acyl-CoA. Acetyl-CoA + n Malonyl-CoA + 2n NADPH + 4n H+ <=> Long-chain acyl-CoA + n CoA + n CO2 + 2n NADP+ + n H2O (R05190, EC 2.3.1.86). Catalysed by fatty acid synthase subunit alpha, fungi type: I303_105790; fatty acid synthase subunit beta, fungi type: I303_105791.
Malonate => Malonyl-CoA. ATP + Malonate + CoA <=> AMP + Diphosphate + Malonyl-CoA (R12300, EC 6.2.1.76, 6.2.1.-). Catalysed by malonyl-CoA/methylmalonyl-CoA synthetase: I303_101289 (28964996).

Name of this pathway: Fatty acid biosynthesis - Kwoniella dejecticola
KEGG pathway kdj00061
Class: Metabolism > Lipid metabolism

[Modules complete in this genome]
beta-Oxidation, acyl-CoA synthesis (M00086)
Fatty acid biosynthesis, initiation (M00082)
Fatty acid biosynthesis, elongation (M00083)
